A KEGG organism pathway
Organism: Rhodanobacter glycinis (Prokaryotes > Bacteria > other Gammaproteobacteria > Rhodanobacter)
Derived from the reference map by orthology, which does not show that the pathway is active here.
Only part of this genome's gene assignments is listed here.

Reactions
Acetyl-CoA => Malonyl-CoA. ATP + Acetyl-CoA + HCO3- <=> ADP + Orthophosphate + Malonyl-CoA (R00742, EC 6.4.1.2). Catalysed by acetyl-CoA carboxylase, biotin carboxylase subunit: accC (CS053_16925); acetyl-CoA carboxylase carboxyl transferase subunit alpha: CS053_13345; acetyl-CoA carboxylase carboxyl transferase subunit beta: CS053_12280; acetyl-CoA carboxylase biotin carboxyl carrier protein: CS053_16920.
Succinate <=> Fumarate. Quinone + Succinate <=> Hydroquinone + Fumarate (R02164, EC 1.3.5.1). Catalysed by succinate dehydrogenase flavoprotein subunit: CS053_08995; succinate dehydrogenase cytochrome b subunit: sdhC (CS053_08985); succinate dehydrogenase membrane anchor subunit: sdhD (CS053_08990).
Acetoacetyl-CoA => Acetyl-CoA. 2 Acetyl-CoA <=> CoA + Acetoacetyl-CoA (R00238, EC 2.3.1.9). Catalysed by acetyl-CoA C-acetyltransferase: CS053_01840, CS053_01880, CS053_06355, CS053_14025, CS053_18255.
Pyruvate => Phosphoenolpyruvate. ATP + Pyruvate + H2O <=> AMP + Phosphoenolpyruvate + Orthophosphate (R00199, EC 2.7.9.2). Catalysed by pyruvate, water dikinase: ppsA (CS053_10615).
Oxaloacetate => (S)-Malate. (S)-Malate + NAD+ <=> Oxaloacetate + NADH + H+ (R00342, EC 1.1.1.37). Catalysed by malate dehydrogenase: CS053_12660.
Succinate => Succinyl-CoA. ATP + Succinate + CoA <=> ADP + Orthophosphate + Succinyl-CoA (R00405, EC 6.2.1.5). Catalysed by succinyl-CoA synthetase alpha subunit: sucD (CS053_04115); succinyl-CoA synthetase beta subunit: sucC (CS053_04110).
2-Oxoglutarate => Isocitrate. Isocitrate + NADP+ <=> 2-Oxoglutarate + CO2 + NADPH + H+ (R00267, EC 1.1.1.42). Catalysed by isocitrate dehydrogenase: CS053_17470.
Isocitrate => cis-Aconitate. Isocitrate <=> cis-Aconitate + H2O (R01900, EC 4.2.1.3). Catalysed by aconitate hydratase A / 2-methylisocitrate dehydratase: acnA (CS053_11235).
cis-Aconitate => Citrate. Citrate <=> cis-Aconitate + H2O (R01325, EC 4.2.1.3). Catalysed by aconitate hydratase A / 2-methylisocitrate dehydratase: acnA.
10-Formyltetrahydrofolate => 5,10-Methenyltetrahydrofolate. 5,10-Methenyltetrahydrofolate + H2O <=> 10-Formyltetrahydrofolate + H+ (R01655, EC 3.5.4.9). Catalysed by methylenetetrahydrofolate dehydrogenase (NADP+) / methenyltetrahydrofolate cyclohydrolase: folD (CS053_09830).
5,10-Methenyltetrahydrofolate => 5,10-Methylenetetrahydrofolate. 5,10-Methylenetetrahydrofolate + NADP+ <=> 5,10-Methenyltetrahydrofolate + NADPH (R01220, EC 1.5.1.5). Catalysed by methylenetetrahydrofolate dehydrogenase (NADP+) / methenyltetrahydrofolate cyclohydrolase: folD.
5,10-Methylenetetrahydrofolate => 5-Methyltetrahydrofolate. 5-Methyltetrahydrofolate + NAD+ <=> 5,10-Methylenetetrahydrofolate + NADH + H+ (R07168, EC 1.5.1.54). Catalysed by methylenetetrahydrofolate reductase (NADH): metF (CS053_16535).

This pathway is Carbon fixation pathways in prokaryotes - Rhodanobacter glycinis.
KEGG pathway rgl00720
Class: Metabolism > Energy metabolism

Carbon fixation is an important pathway for autotrophs living in various environments. Plants and cyanobacteria fix CO2 as organic compounds using solar energy mainly by the reductive pentose phosphate cycle (also called Calvin cycle, Calvin-Benson cycle, or Calvin-Benson-Bassham cycle). There are, at least, five additional carbon fixation pathways known to exist in autotrophic bacteria and archaea, which differ in reducing compounds, energy source, and oxygen sensitivity of enzymes. (i) The reductive citric acid cycle (Arnon-Buchanan cycle) is found in microaerophiles and anaerobes, such as green sulfur bacteria. In one complete turn of this cycle, four molecules of CO2 are fixed by the enzymes that are sensitive to oxygen, resulting in the production of one molecule of oxaloacetate, which is itself an intermediate of the cycle. (ii) The reductive acetyl-CoA pathway (Wood-Ljungdahl pathway) is found in strictly anaerobic bacteria and archaea (Proteobacteria, Planctomycetes, Spirochaetes, and Euryarchaeota), some of which are methane-forming. A bifunctional enzyme, carbon monoxide dehydrogenase/acetyl-CoA synthase, catalyzes the reactions from CO2 to CO and from CO2 to a methyl group, and then to generate acetyl-CoA. (iii) The 3-hydroxypropionate bicycle is found in some green non-sulphur bacteria of the family Chloroflexaceae. In one complete turn of this bicycle, three molecules of bicarbonate are converted into one molecule of pyruvate. In addition, this bicycle provides the secondary benefit of useful intermediates for biosynthesis: acetyl-CoA, glyoxylate, and succinyl-CoA. (iv) The hydroxypropionate-hydroxybutyrate cycle is found in aerobic Crenarchaeota, Acidianus, Metallosphaera, and Sulfolobales. Some of the intermediates and the carboxylation reactions are the same as in the 3-hydroxypropionate bicycle. One complete turn of this cycle generates two molecules of acetyl-CoA, one of which is reutilized in the the cycle and the other is removed for cell material biosynthesis. (v) The dicarboxylate-hydroxybutyrate cycle was named after its intermediates: succinate (a kind of dicarboxylate) and hydroxybutyrate. This cycle has been found only in Ignicoccus hospitals, a strictly anaerobic hyperthermophilic archaea. Recent genome study suggests that this cycle may exist in Desulfurococcales (to which Ignicoccus belongs) and Thermoproteales (a taxon close to the origin of archaea). The first half of the cycle, from acetyl-CoA to succinate-CoA, corresponds to the reductive citric acid cycle and the latter half of the cycle, from succinate-CoA to two molecules of acetyl-CoA, corresponds to the hydroxypropionate-hydroxybutyrate cycle.
